Pathway: Taurine and hypotaurine metabolism - Aeromonas allosaccharophila
KEGG pathway aall00430
Organism: Aeromonas allosaccharophila (Prokaryotes > Bacteria > other Gammaproteobacteria > Aeromonas)
The steps and any description are KEGG's general ones. This genome's genes are matched to them by orthology.
Class: Metabolism > Metabolism of other amino acids

## Phosphate acetyltransferase-acetate kinase pathway, acetyl-CoA => acetate (module M00579, complete in this genome)
1. Acetyl-CoA <=> Acetyl phosphate. Acetyl-CoA + Orthophosphate <=> CoA + Acetyl phosphate (R00230, EC 2.3.1.8). Catalysed by phosphate acetyltransferase: pta (I6G90_19520); putative phosphotransacetylase: I6G90_11495.
2. Acetyl phosphate <=> Acetate. ATP + Acetate <=> ADP + Acetyl phosphate (R00315, EC 2.7.2.1). Catalysed by acetate kinase: I6G90_12115, I6G90_19525.

## Further reactions
- L-Cysteate => Taurine. L-Cysteate <=> Taurine + CO2 (R01682, EC 4.1.1.15). Catalysed by glutamate decarboxylase: I6G90_20420.
- L-Glutamate => 2-Oxoglutarate. L-Glutamate + NAD+ + H2O <=> 2-Oxoglutarate + Ammonia + NADH + H+ (R00243, EC 1.4.1.2). Catalysed by glutamate dehydrogenase: I6G90_04910.
- Taurine => Aminoacetaldehyde + Sulfite. Taurine + 2-Oxoglutarate + Oxygen <=> Sulfite + Aminoacetaldehyde + Succinate + CO2 (R05320, EC 1.14.11.17). Catalysed by taurine dioxygenase: tauD (I6G90_08415).
- L-Alanine <=> Pyruvate. L-Alanine + NAD+ + H2O <=> Pyruvate + Ammonia + NADH + H+ (R00396, EC 1.4.1.1). Catalysed by alanine dehydrogenase: ald (I6G90_07000).
- 3-Sulfino-L-alanine => Hypotaurine. 3-Sulfino-L-alanine <=> Hypotaurine + CO2 (R02466, EC 4.1.1.15). Catalysed by glutamate decarboxylase: I6G90_20420.

## Compounds on the reference map, across all species
Pyruvate; Acetyl-CoA; L-Glutamate; 2-Oxoglutarate; Acetate; L-Alanine; Acetaldehyde; Sulfite; L-Cysteine; Acetyl phosphate; Taurine; L-Cysteate; Hypotaurine; Sulfoacetaldehyde; 3-Sulfino-L-alanine; Cysteamine; Taurocyamine; N-Phosphotaurocyamine; Taurocholate; 2-Hydroxyethanesulfonate; 5-L-Glutamyl-taurine; Aminoacetaldehyde; Sulfoacetate; Sulfoacetyl-CoA

## Modules complete in this genome
- Phosphate acetyltransferase-acetate kinase pathway, acetyl-CoA => acetate (M00579)

## Related pathways
- Cysteine and methionine metabolism; Cyanoamino acid metabolism; Glutathione metabolism; Pyruvate metabolism; Sulfur metabolism
